EMBL GEMs Thermoactinomyces daqus H 18: Glycolysis / Gluconeogenesis
Organism: Thermoactinomyces daqus H 18
20 reactions and 24 genes.
The model file names no subsystems; reactions are grouped by the subsystem or pathway that their identifiers have in BiGG, VMH, KEGG or MetaCyc, so a group may be only a fragment of its pathway.

1. Alcohol dehydrogenase (ethanol, NADP), EC 1.1.1.1, 1.1.1.184, 1.1.1.2
   Ethanol + Nicotinamide adenine dinucleotide phosphate <=> Acetaldehyde + H+ + Nicotinamide adenine dinucleotide phosphate - reduced  (cytosol)
   Genes: WP_033100925.1

2. Enolase, EC 4.2.1.11
   D-Glycerate 2-phosphate <=> H2O + Phosphoenolpyruvate  (cytosol)
   Genes: WP_033099850.1

3. Pyruvate kinase, EC 2.7.1.40
   ADP + H+ + Phosphoenolpyruvate => ATP + Pyruvate  (cytosol)
   Genes: WP_033101111.1

4. Pyruvate dehydrogenase, EC 2.3.1.12
   Coenzyme A + Nicotinamide adenine dinucleotide + Pyruvate => Acetyl-CoA + CO2 + Nicotinamide adenine dinucleotide - reduced  (cytosol)
   Genes: (WP_033100116.1 and WP_033100117.1 and WP_033100118.1) or (WP_033100116.1 and WP_033100117.1 and WP_033100118.1 and WP_052154033.1)

5. Pyruvate-ferredoxin oxidoreductase, EC 1.2.7.1, 1.2.7.11
   Coenzyme A + Pyruvate + 2 Oxidized ferredoxin => Acetyl-CoA + CO2 + H+ + 2 Reduced ferredoxin  (cytosol)

6. Phosphoenolpyruvate synthase, EC 2.7.9.2
   ATP + H2O + Pyruvate => AMP + 2 H+ + Phosphoenolpyruvate + Phosphate  (cytosol)
   Genes: WP_033101409.1 or WP_033102044.1

7. Glycine-cleavage complex, EC 1.8.1.4
   Nicotinamide adenine dinucleotide + Dihydrolipolprotein => H+ + Nicotinamide adenine dinucleotide - reduced + Lipoylprotein  (cytosol)
   Genes: WP_033100118.1

8. Hexokinase (D-glucose:ATP), EC 2.7.1.2
   ATP + D-Glucose => ADP + D-Glucose 6-phosphate + H+  (cytosol)
   Genes: WP_033099838.1 or WP_052153960.1

9. Glucose-6-phosphate isomerase, EC 5.3.1.9
   D-Glucose 6-phosphate <=> D-Fructose 6-phosphate  (cytosol)
   Genes: WP_033100272.1

10. Fructose 6-phosphate aldolase, EC 4.1.2
   D-Fructose 6-phosphate <=> Dihydroxyacetone + Glyceraldehyde 3-phosphate  (cytosol)

11. Fructose-bisphosphate aldolase, EC 4.1.2.13
   D-Fructose 1,6-bisphosphate <=> Dihydroxyacetone phosphate + Glyceraldehyde 3-phosphate  (cytosol)
   Genes: WP_033100421.1

12. Triose-phosphate isomerase, EC 5.3.1.1
   Dihydroxyacetone phosphate <=> Glyceraldehyde 3-phosphate  (cytosol)
   Genes: WP_033099848.1

13. Glyceraldehyde-3-phosphate dehydrogenase, EC 1.2.1.59
   Glyceraldehyde 3-phosphate + Nicotinamide adenine dinucleotide + Phosphate <=> 3-Phospho-D-glyceroyl phosphate + H+ + Nicotinamide adenine dinucleotide - reduced  (cytosol)
   Genes: WP_033099846.1

14. Glyceraldehyde-3-phosphate dehydrogenase (NAD(P)+) (phosphorylating), EC 1.2.1.59
   3-Phospho-D-glyceroyl phosphate + H+ + Nicotinamide adenine dinucleotide phosphate - reduced => Glyceraldehyde 3-phosphate + Nicotinamide adenine dinucleotide phosphate + Phosphate  (cytosol)
   Genes: WP_033101127.1

15. Phosphofructokinase, EC 2.7.1.11
   ATP + D-Fructose 6-phosphate => ADP + D-Fructose 1,6-bisphosphate + H+  (cytosol)
   Genes: WP_033101110.1

16. Fructose-bisphosphatase, EC 3.1.3.11
   D-Fructose 1,6-bisphosphate + H2O => D-Fructose 6-phosphate + Phosphate  (cytosol)
   Genes: WP_033100419.1

17. Phosphoglycerate mutase, EC 5.4.2.12
   D-Glycerate 2-phosphate <=> 3-Phospho-D-glycerate  (cytosol)
   Genes: WP_033102464.1 or WP_052153838.1 or WP_081943619.1

18. Glycogen phosphorylase
   Glycogen + Phosphate => D-Glucose 1-phosphate  (cytosol)
   Genes: WP_033102049.1

19. Glucose-1-phosphate adenylyltransferase, EC 2.7.7.27
   ATP + D-Glucose 1-phosphate + H+ => ADPglucose + Diphosphate  (cytosol)
   Genes: WP_081943816.1

20. Glycogen synthase (ADPGlc), EC 2.4.1.21
   ADPglucose => ADP + Glycogen + H+  (cytosol)
   Genes: WP_033101403.1